One subsystem of AGORA2 Prevotella albensis DSM 11370, a genome-scale metabolic model of Prevotella albensis DSM 11370, version 2.01: 25 reactions and 27 genes.
Reactions are grouped by the subsystem they have in other AGORA2 strains.

1. 6-phospho-beta-glucosidase, EC 3.2.1.86
   H2O + Salicin 6-phosphate => 2-(Hydroxymethyl)phenol + D-Glucose 6-phosphate  (cytoplasm)
   MetaNetX MNXR68225

2. alpha-D-Glucose 6-phosphate ketol-isomerase, EC 5.3.1.9
   D-Glucose 6-phosphate <=> beta-D-glucose 6-phosphate  (cytoplasm)
   Genes: g.207235.CDS.838
   MetaNetX MNXR69084

3. beta-D-Glucose 6-phosphate ketol-isomerase, EC 5.3.1.9
   beta-D-glucose 6-phosphate <=> D-Fructose 6-phosphate  (cytoplasm)
   Genes: g.207235.CDS.838
   MetaNetX MNXR82946

4. Phosphofructokinase, EC 2.7.1.11
   ATP + D-Fructose 6-phosphate => ADP + D-Fructose 1,6-bisphosphate + H+  (cytoplasm)
   Genes: g.207235.CDS.1603 or g.207235.CDS.1396 or g.207235.CDS.1947
   MetaNetX MNXR102507

5. Fructose-Bisphosphate Aldolase, EC 4.1.2.13
   D-Fructose 1,6-bisphosphate <=> Dihydroxyacetone phosphate + Glyceraldehyde 3-phosphate  (cytoplasm)
   Genes: g.207235.CDS.1362
   Rhea 14732; KEGG R01068; MetaNetX MNXR99459

6. Triose-Phosphate Isomerase, EC 5.3.1.1
   Dihydroxyacetone phosphate <=> Glyceraldehyde 3-phosphate  (cytoplasm)
   Genes: g.207235.CDS.1880 or g.207235.CDS.1658
   KEGG R01015; MetaNetX MNXR104918

7. Glyceraldehyde-3-Phosphate Dehydrogenase, EC 1.2.1.12, 1.2.1.59
   Glyceraldehyde 3-phosphate + NAD+ + phosphate <=> 3-Phospho-D-glyceroyl phosphate + H+ + NADH  (cytoplasm)
   Genes: g.207235.CDS.533
   Rhea 10303; KEGG R01061; MetaNetX MNXR100040

8. Diphosphoglyceromutase, EC 5.4.2.4
   3-Phospho-D-glyceroyl phosphate <=> 2,3-bisphosphonato-D-glycerate(5-) + H+  (cytoplasm)
   Genes: g.207235.CDS.2213
   MetaNetX MNXR97765

9. Phosphoglycerate Kinase, EC 2.7.2.3
   3-Phospho-D-glycerate + ATP <=> 3-Phospho-D-glyceroyl phosphate + ADP  (cytoplasm)
   Genes: g.207235.CDS.1837
   Rhea 14804; KEGG R01512; MetaNetX MNXR102538

10. Fructose-Bisphosphatase, EC 3.1.3.11
   D-Fructose 1,6-bisphosphate + H2O => D-Fructose 6-phosphate + phosphate  (cytoplasm)
   Genes: g.207235.CDS.1159 or g.207235.CDS.1222
   MetaNetX MNXR99465

11. Pyrophosphate--fructose 6-phosphate 1-phosphotransferase, beta subunit (EC 2.7.1.90)
   D-Fructose 6-phosphate + Diphosphate => D-Fructose 1,6-bisphosphate + H+ + phosphate  (cytoplasm)
   Genes: g.207235.CDS.1075
   MetaNetX MNXR83628

12. Glucose-6-Phosphate Isomerase, EC 5.3.1.9
   D-Glucose 6-phosphate <=> D-Fructose 6-phosphate  (cytoplasm)
   Genes: g.207235.CDS.838
   MetaNetX MNXR102535

13. phosphoglucomutase, EC 5.4.2.2
   beta D-Glucose 1-phosphate <=> beta-D-glucose 6-phosphate  (cytoplasm)
   Genes: g.207235.CDS.727 or g.207235.CDS.727
   MetaNetX MNXR6562

14. Phosphoglucomutase, EC 5.4.2.2, 5.4.2.5, 5.4.2.8
   D-Glucose 1-phosphate <=> D-Glucose 6-phosphate  (cytoplasm)
   Genes: g.207235.CDS.1261 or g.207235.CDS.727
   KEGG R08639; MetaNetX MNXR102548

15. Enolase, EC 4.2.1.11
   D-Glycerate 2-phosphate <=> H2O + Phosphoenolpyruvate  (cytoplasm)
   Genes: g.207235.CDS.1808 or g.207235.CDS.273
   Rhea 10167; KEGG R00658; MetaNetX MNXR97932

16. Pyruvate Kinase, EC 2.7.1.40
   ADP + H+ + Phosphoenolpyruvate => ATP + Pyruvate  (cytoplasm)
   Genes: g.207235.CDS.1358
   Rhea 18160; KEGG R00200; MetaNetX MNXR103371

17. Pyruvate,phosphate dikinase., EC 2.7.9.1
   ATP + phosphate + Pyruvate => AMP + H+ + Phosphoenolpyruvate + Diphosphate  (cytoplasm)
   Genes: g.207235.CDS.125
   MetaNetX MNXR4389

18. phosphoenolpyruvate synthase, EC 2.7.9.2
   ATP + H2O + Pyruvate => AMP + 2 H+ + Phosphoenolpyruvate + phosphate  (cytoplasm)
   Genes: g.207235.CDS.1148
   MetaNetX MNXR4414

19. fructose-1-phosphate kinase, EC 2.7.1.56
   ATP + D-Fructose 1-phosphate => ADP + D-Fructose 1,6-bisphosphate + H+  (cytoplasm)
   Genes: g.207235.CDS.1789
   MetaNetX MNXR2301

20. aldose 1-epimerase (glucose), reversible, EC 5.1.3.3
   beta D-glucose <=> D-glucose  (cytoplasm)
   Genes: g.207235.CDS.957 or g.207235.CDS.1439
   MetaNetX MNXR93728

21. Hexokinase (D-Glucose:ATP), EC 2.7.1.1, 2.7.1.2
   ATP + D-glucose => ADP + D-Glucose 6-phosphate + H+  (cytoplasm)
   Genes: g.207235.CDS.265
   Rhea 17828; KEGG R00299; MetaNetX MNXR100612

22. ATPD-glucose 6-phosphotransferase, EC 2.7.1.1
   ATP + beta D-glucose => ADP + beta-D-glucose 6-phosphate + H+  (cytoplasm)
   Genes: g.207235.CDS.265
   MetaNetX MNXR5673

23. Phosphoenolpyruvate Carboxykinase (GTP), EC 4.1.1.32
   GTP + Oxaloacetate => CO2 + GDP + Phosphoenolpyruvate  (cytoplasm)
   Genes: g.207235.CDS.1238
   MetaNetX MNXR69652

24. Phosphofructokinase, EC 2.7.1.11
   ATP + D-Tagatose 6-phosphate => ADP + H+ + D-Tagatose 1,6-biphosphate  (cytoplasm)
   Genes: g.207235.CDS.1603 or g.207235.CDS.1947 or g.207235.CDS.1396 or g.207235.CDS.1789
   MetaNetX MNXR4173

25. Phosphoglycerate Mutase, EC 5.4.2.1, 5.4.2.11, 5.4.2.12
   D-Glycerate 2-phosphate <=> 3-Phospho-D-glycerate  (cytoplasm)
   Genes: g.207235.CDS.11 or g.207235.CDS.1912
   Rhea 15904; KEGG R01518; MetaNetX MNXR102547

Subsystem: Glycolysis/gluconeogenesis